Pathway: Purine metabolism - Acetobacterium malicum subsp. dehalogenans
KEGG pathway amaj00230
Organism: Acetobacterium malicum subsp. dehalogenans (Prokaryotes > Bacteria > Clostridia > Acetobacterium)
The steps and any description are KEGG's general ones. This genome's genes are matched to them by orthology.
Only part of this genome's gene assignments is listed here.
Class: Metabolism > Nucleotide metabolism

De novo purine biosynthesis, PRPP + glutamine => IMP (module M00048, partly present)
Step 1: 5-Phospho-alpha-D-ribose 1-diphosphate + L-Glutamine => 5-Phosphoribosylamine. 5-Phosphoribosylamine + Diphosphate + L-Glutamate <=> L-Glutamine + 5-Phospho-alpha-D-ribose 1-diphosphate + H2O (R01072, EC 2.4.2.14). Catalysed by amidophosphoribosyltransferase: purF (ACIUZZ_07905).
Step 2: 5-Phosphoribosylamine => 5'-Phosphoribosylglycinamide. ATP + 5-Phosphoribosylamine + Glycine <=> ADP + Orthophosphate + 5'-Phosphoribosylglycinamide (R04144, EC 6.3.4.13). Catalysed by phosphoribosylamine---glycine ligase: purD (ACIUZZ_07925).
Step 3: 5'-Phosphoribosylglycinamide => 5'-Phosphoribosyl-N-formylglycinamide. 10-Formyltetrahydrofolate + 5'-Phosphoribosylglycinamide <=> Tetrahydrofolate + 5'-Phosphoribosyl-N-formylglycinamide (R04325, EC 2.1.2.2). Catalysed by phosphoribosylglycinamide formyltransferase 1: purN (ACIUZZ_07915).
Step 4: 5'-Phosphoribosyl-N-formylglycinamide => 2-(Formamido)-N1-(5'-phosphoribosyl)acetamidine. Reaction R04463.
Step 5: 2-(Formamido)-N1-(5'-phosphoribosyl)acetamidine => Aminoimidazole ribotide. ATP + 2-(Formamido)-N1-(5'-phosphoribosyl)acetamidine <=> ADP + Orthophosphate + Aminoimidazole ribotide (R04208, EC 6.3.3.1). Catalysed by phosphoribosylformylglycinamidine cyclo-ligase: purM (ACIUZZ_07910).
Step 6: Aminoimidazole ribotide => 5-Carboxyamino-1-(5-phospho-D-ribosyl)imidazole. Reaction R07404.
Step 7: 5-Carboxyamino-1-(5-phospho-D-ribosyl)imidazole <=> 1-(5-Phospho-D-ribosyl)-5-amino-4-imidazolecarboxylate. Reaction R07405.
Step 8: 1-(5-Phospho-D-ribosyl)-5-amino-4-imidazolecarboxylate <=> 1-(5'-Phosphoribosyl)-5-amino-4-(N-succinocarboxamide)-imidazole. ATP + 1-(5-Phospho-D-ribosyl)-5-amino-4-imidazolecarboxylate + L-Aspartate <=> ADP + Orthophosphate + 1-(5'-Phosphoribosyl)-5-amino-4-(N-succinocarboxamide)-imidazole (R04591, EC 6.3.2.6). Catalysed by phosphoribosylaminoimidazole-succinocarboxamide synthase: purC (ACIUZZ_07900).
Step 9: 1-(5'-Phosphoribosyl)-5-amino-4-(N-succinocarboxamide)-imidazole <=> 1-(5'-Phosphoribosyl)-5-amino-4-imidazolecarboxamide. 1-(5'-Phosphoribosyl)-5-amino-4-(N-succinocarboxamide)-imidazole <=> Fumarate + 1-(5'-Phosphoribosyl)-5-amino-4-imidazolecarboxamide (R04559, EC 4.3.2.2). Catalysed by adenylosuccinate lyase: purB (ACIUZZ_09390).
Step 10: 1-(5'-Phosphoribosyl)-5-amino-4-imidazolecarboxamide => 1-(5'-Phosphoribosyl)-5-formamido-4-imidazolecarboxamide. 10-Formyltetrahydrofolate + 1-(5'-Phosphoribosyl)-5-amino-4-imidazolecarboxamide <=> Tetrahydrofolate + 1-(5'-Phosphoribosyl)-5-formamido-4-imidazolecarboxamide (R04560, EC 2.1.2.3). Catalysed by phosphoribosylaminoimidazolecarboxamide formyltransferase / IMP cyclohydrolase: purH (ACIUZZ_07920).
Step 11: 1-(5'-Phosphoribosyl)-5-formamido-4-imidazolecarboxamide <=> IMP. IMP + H2O <=> 1-(5'-Phosphoribosyl)-5-formamido-4-imidazolecarboxamide (R01127, EC 3.5.4.10). Catalysed by phosphoribosylaminoimidazolecarboxamide formyltransferase / IMP cyclohydrolase: purH.

Further reactions
N6-(1,2-Dicarboxyethyl)-AMP => AMP. N6-(1,2-Dicarboxyethyl)-AMP <=> Fumarate + AMP (R01083, EC 4.3.2.2). Catalysed by adenylosuccinate lyase: purB.
GMP <=> GDP. ATP + GMP <=> ADP + GDP (R00332, EC 2.7.4.8). Catalysed by guanylate kinase: gmk (ACIUZZ_11305).
1-(5'-Phosphoribosyl)-5-amino-4-imidazolecarboxamide <=> 5-Amino-4-imidazolecarboxyamide. 1-(5'-Phosphoribosyl)-5-amino-4-imidazolecarboxamide + Diphosphate <=> 5-Amino-4-imidazolecarboxyamide + 5-Phospho-alpha-D-ribose 1-diphosphate (R04378, EC 2.4.2.7). Catalysed by adenine phosphoribosyltransferase: ACIUZZ_11440.
Adenine => Hypoxanthine. Adenine + H2O <=> Hypoxanthine + Ammonia (R01244, EC 3.5.4.2). Catalysed by adenine deaminase: ade (ACIUZZ_03890).
Hypoxanthine => IMP. IMP + Diphosphate <=> Hypoxanthine + 5-Phospho-alpha-D-ribose 1-diphosphate (R01132, EC 2.4.2.8). Catalysed by hypoxanthine phosphoribosyltransferase: hpt (ACIUZZ_02725).
AMP <=> Adenine. AMP + Diphosphate <=> Adenine + 5-Phospho-alpha-D-ribose 1-diphosphate (R00190, EC 2.4.2.7). Catalysed by adenine phosphoribosyltransferase: ACIUZZ_11440.
Xanthine => Xanthosine 5'-phosphate. Xanthosine 5'-phosphate + Diphosphate <=> Xanthine + 5-Phospho-alpha-D-ribose 1-diphosphate (R02142, EC 2.4.2.22, 2.4.2.8). Catalysed by hypoxanthine phosphoribosyltransferase: hpt; xanthine phosphoribosyltransferase: ACIUZZ_05170.
ATP => dATP. ATP + Formate <=> dATP + CO2 + H2O (R11634, EC 1.1.98.6). Catalysed by ribonucleoside-triphosphate reductase (formate): ACIUZZ_17865.
Guanine => GMP. GMP + Diphosphate <=> Guanine + 5-Phospho-alpha-D-ribose 1-diphosphate (R01229, EC 2.4.2.22, 2.4.2.8). Catalysed by hypoxanthine phosphoribosyltransferase: hpt; xanthine phosphoribosyltransferase: ACIUZZ_05170.
dGTP => dGMP. dGTP + H2O <=> dGMP + Diphosphate (R01855, EC 3.6.1.-). Catalysed by XTP/dITP diphosphohydrolase: rdgB (ACIUZZ_01510).
dGMP <=> dGDP. ATP + dGMP <=> ADP + dGDP (R02090, EC 2.7.4.8). Catalysed by guanylate kinase: gmk.
N6-Succino-2-amino-2'-deoxyadenylate => dZMP. N6-Succino-2-amino-2'-deoxyadenylate <=> dZMP + Fumarate (R12851, EC 4.3.2.2). Catalysed by adenylosuccinate lyase: purB.
dZMP => dZDP. dZMP + ATP <=> dZDP + ADP (R12852, EC 2.7.4.8). Catalysed by guanylate kinase: gmk.
GTP => Guanosine 3'-diphosphate 5'-triphosphate. ATP + GTP <=> AMP + Guanosine 3'-diphosphate 5'-triphosphate (R00429, EC 2.7.6.5). Catalysed by GTP pyrophosphokinase: ACIUZZ_18195.
GTP => dGTP. GTP + Formate <=> dGTP + CO2 + H2O (R11633, EC 1.1.98.6). Catalysed by ribonucleoside-triphosphate reductase (formate): ACIUZZ_17865.
ITP => IMP. ITP + H2O <=> IMP + Diphosphate (R00720, EC 3.6.1.66). Catalysed by XTP/dITP diphosphohydrolase: rdgB.
XTP => Xanthosine 5'-phosphate. XTP + H2O <=> Xanthosine 5'-phosphate + Diphosphate (R02720, EC 3.6.1.66). Catalysed by XTP/dITP diphosphohydrolase: rdgB.
dITP => 2'-Deoxyinosine 5'-phosphate. dITP + H2O <=> 2'-Deoxyinosine 5'-phosphate + Diphosphate (R03531, EC 3.6.1.66). Catalysed by XTP/dITP diphosphohydrolase: rdgB.

Modules complete in this genome
Adenine ribonucleotide biosynthesis, IMP => ADP,ATP (M00049)
